One subsystem of Gut microbiome atlas model msp_1989, a genome-scale metabolic model of unclassified Bacteroidales (metagenomic species pangenome msp_1989): 12 reactions.
The model file names no subsystems; reactions are grouped by the subsystem or pathway that their identifiers have in BiGG, VMH, KEGG or MetaCyc, so a group may be only a fragment of its pathway.

- NH3 + Doxifluridine -> H2O + H+ + 5'-Deoxy-5-fluorocytidine in the cytosol. 5'-deoxy-5-fluorocytidine aminohydrolase (EC 3.5.4.5), no gene assigned.
- H2O + 2 H+ + 2-Fluoro-3-ureidopropionic acid -> CO2 + NH3 + alpha-Fluoro-beta-alanine in the cytosol. alpha-fluoro-beta-ureidopropionic acid amidohydrolase (EC 3.5.1.6), no gene assigned.
- Ribose 1-phosphate + 5-FU <-> Phosphate + H+ + 5-Fluorouridine in the cytosol. 5-fluorouridine:phosphate alpha-D-ribosyltransferase (EC 2.4.2.3), no gene assigned.
- ATP + 5-Fluorouridine <-> ADP + 5-Fluorouridine monophosphate in the cytosol. ATP:5-fluorouridine 5'-phosphotransferase (EC 2.7.1.48), no gene assigned.
- PRPP + 5-FU -> PPi + 5-Fluorouridine monophosphate in the cytosol. 5-fluorouridine monophosphate:diphosphate (EC 2.4.2.10), no gene assigned.
- ATP + Floxuridine -> ADP + 5-Fluorodeoxyuridine monophosphate in the cytosol. ATP:5-fluorodeoxyuridine 5'-phosphotransferase (EC 2.7.1.21), no gene assigned.
- PRPP + Mercaptopurine <-> PPi + 6-Thioinosine 5'-monophosphate in the cytosol. 6-thioinosine 5'-monophosphate:diphosphate (EC 2.4.2.8), no gene assigned.
- H2O + NAD + 6-Thioinosine 5'-monophosphate <-> NADH + H+ + 6-Thioxanthine 5'-monophosphate in the cytosol. 6-thioinosine 5'-monophosphate:NAD+ oxidoreductase (EC 1.1.1.205), no gene assigned.
- PRPP + 6-Methylmercaptopurine -> PPi + 6-Methylthioinosine-5'-monophosphate in the cytosol. 6-methylthiopurine 5'-monophosphate ribonucleotide:diphosphate (EC 2.4.2.8), no gene assigned.
- PRPP + Thioguanine <-> PPi + 6-Thioguanosine monophosphate in the cytosol. 6-thioguanosine monophosphate:diphosphate (EC 2.4.2.8), no gene assigned.
- PPi + AMP + L-Glutamate + H+ + 6-Thioguanosine monophosphate -> H2O + ATP + L-Glutamine + 6-Thioxanthine 5'-monophosphate in the cytosol. 6-thioxanthine 5'-monophosphate:L-glutamine amido-ligase (EC 6.3.5.2), no gene assigned.
- H2O + SN-38G -> Glucuronate + SN-38 in the cytosol. SN38 glucuronide glucuronosohydrolase (EC 3.2.1.31), no gene assigned.

Subsystem: Drug metabolism - other enzymes